Pathway: Base excision repair - Macadamia integrifolia (macadamia nut)
KEGG pathway ming03410
Organism: Macadamia integrifolia (macadamia nut) (Eukaryotes > Plants > Eudicots > Protea family)
Projected from a reference pathway through KEGG orthologs, so not all of it need apply to this organism.
Class: Genetic Information Processing > Replication and repair

[Genes]
122089479: N-glycosylase/DNA lyase OGG1 isoform X1 [K03660; EC 3.2.2.-, 4.2.99.18]
122059753: endonuclease III homolog 1, chloroplastic isoform X1 [K10773; EC 3.2.2.-, 4.2.99.18]
122077559: putative DNA glycosylase At3g47830 [K10773; EC 3.2.2.-, 4.2.99.18]
122064343: uracil-DNA glycosylase, mitochondrial [K03648; EC 3.2.2.27]
122069717: adenine DNA glycosylase [K03575; EC 3.2.2.31]
122088467: DNA-3-methyladenine glycosylase [K03652; EC 3.2.2.21]
122073240: uncharacterized protein LOC122073240 isoform X1 [K10801; EC 3.2.2.-]
122060858: polynucleotide 3'-phosphatase ZDP isoform X1 [K08073; EC 3.1.3.32, 2.7.1.78]
122091624: tyrosyl-DNA phosphodiesterase 1 isoform X1 [K10862; EC 3.1.4.-]
122077112: DNA polymerase lambda isoform X1 [K03512; EC 2.7.7.7, 4.2.99.-]
122073975: poly [ADP-ribose] polymerase 1 [K24070; EC 2.4.2.30]
122059603: poly [ADP-ribose] polymerase 2 [K28005; EC 2.4.2.30]
122064307: LOW QUALITY PROTEIN: protein ADP-ribosyltransferase PARP3 [K10798; EC 2.4.2.-]
122088826: poly(ADP-ribose) glycohydrolase 1-like isoform X1 [K07759; EC 3.2.1.143]
122067314: transcription factor bHLH140 isoform X1 [K10863; EC 3.6.1.70, 3.6.1.71, 3.6.1.72]
122075710: DNA-repair protein XRCC1 [K10803]
122063796: LOW QUALITY PROTEIN: DNA polymerase delta catalytic subunit [K02327; EC 2.7.7.7]
122060960: DNA polymerase delta small subunit [K02328]
122058582: uncharacterized protein LOC122058582 isoform X1 [K03504]
122083814: uncharacterized protein LOC122083814 [K03505]
122077750: DNA polymerase epsilon catalytic subunit A-like isoform X1 [K02324; EC 2.7.7.7]
122080190: DNA polymerase epsilon subunit [K02325; EC 2.7.7.7]
122076002: DNA polymerase epsilon subunit 3-like [K02326; EC 2.7.7.7]
122086000: DNA polymerase epsilon subunit 3-like [K02326; EC 2.7.7.7]
122085596: proliferating cell nuclear antigen [K04802]
122063649: replication factor [K10754]
